# Pfas
Organism: Rattus norvegicus (translated from human by orthology)
Evidence: text mining, prediction, high-throughput screens or automatic expansion of pathway diagrams; not curated as such by hand
Identifier: D4AB17

Text-mined or predicted regulation:
- Mapk3 (Mitogen-activated protein kinase 3) acts on Pfas [REACH, Sparser; PMID 32485148]
- Transcription factors without a cited paper, each regulates transcription of Pfas: A0A8I5ZMQ8, Egr1, Ets1, Gata2, Hnf4a [PAZAR, DoRothEA confidence D]; E2f4 [ARACNe-GTEx, PAZAR, DoRothEA confidence D]; Foxa1 [HOCOMOCO, PAZAR, DoRothEA confidence C]; Srebf2 [ReMap, DoRothEA confidence D]